Galactose metabolism in Bacillus methanolicus MGA3

Class: Carbohydrate metabolism. Proteins placed by automatic annotation (unreviewed entries).

Member: UDP-glucose 4-epimerase (EC 5.1.3.2). Genes: galE1 (BMMGA3_15475, I3EB98), galE2 (BMMGA3_15570, I3EBB6)
  UDP-alpha-D-glucose = UDP-alpha-D-galactose [RHEA:22168]
